Pathway: Protein processing in endoplasmic reticulum - Candidatus Steffania adelgidicola
KEGG pathway sade04141
Organism: Candidatus Steffania adelgidicola (Prokaryotes > Bacteria > other Gammaproteobacteria > Steffania)
Derived from the reference map by orthology, which does not show that the pathway is active here.
Only part of this genome's gene assignments is listed here.
Class: Genetic Information Processing > Folding, sorting and degradation

[Genes]
- htpG (GFK82_00345): molecular chaperone HtpG [K04079]
